One subsystem of EMBL GEMs Jeotgalibaca dankookensis EX 07, a genome-scale metabolic model of Jeotgalibaca dankookensis EX 07: 3 reactions and 3 genes.
The model file names no subsystems; reactions are grouped by the subsystem or pathway that their identifiers have in BiGG, VMH, KEGG or MetaCyc, so a group may be only a fragment of its pathway.

1. Inositol 2-dehydrogenase, EC 1.1.1.18
   Myo-Inositol + NAD+ => H+ + NADH + 2-Inosose  (cytosol)
   Genes: WP_062471075.1

2. 3-oxoacid CoA-transferase (Succinyl-CoA: acetoacetate), EC 2.8.3.5
   Acetoacetate + Succinyl-CoA => Acetoacetyl-CoA + Succinate  (cytosol)
   Genes: WP_062470355.1

3. Pyruvate,phosphate dikinase., EC 2.7.9.1
   ATP + Phosphate + Pyruvate => AMP + H+ + Phosphoenolpyruvate + Diphosphate  (cytosol)
   Genes: WP_077795876.1

Subsystem: Central Metabolism